Adenosylcobalamin biosynthesis in Flavobacterium terrae

Class: Cofactor biosynthesis. Proteins placed by automatic annotation (unreviewed entries).

Sub-pathway: adenosylcobalamin from cob(II)yrinate a,c-diamide
Step 2 of 7: corrinoid adenosyltransferase (EC 2.5.1.17). Genes: SAMN05444363_1161 (A0A1M6CYS4)
  2 cob(II)yrinate a,c diamide + reduced [electron-transfer flavoprotein] + 2 ATP = 2 adenosylcob(III)yrinate a,c-diamide + 2 triphosphate + oxidized [electron-transfer flavoprotein] + 3 H(+) [RHEA:11528]
  2 cob(II)alamin + reduced [electron-transfer flavoprotein] + 2 ATP = 2 adenosylcob(III)alamin + 2 triphosphate + oxidized [electron-transfer flavoprotein] + 3 H(+) [RHEA:28671]
Step 5 of 7: adenosylcobinamide-phosphate guanylyltransferase (EC 2.7.7.62); adenosylcobinamide kinase (EC 2.7.1.156). Genes: SAMN05444363_2254 (A0A1M6FN29)
  adenosylcob(III)inamide phosphate + GTP + H(+) = adenosylcob(III)inamide-GDP + diphosphate [RHEA:22712]
  adenosylcob(III)inamide + GTP = adenosylcob(III)inamide phosphate + GDP + H(+) [RHEA:15765]
  adenosylcob(III)inamide + ATP = adenosylcob(III)inamide phosphate + ADP + H(+) [RHEA:15769]
Step 7 of 7: adenosylcobinamide-GDP ribazoletransferase (EC 2.7.8.26). Genes: cobS (SAMN05444363_2251, A0A1M6FMS0)
  alpha-ribazole + adenosylcob(III)inamide-GDP = adenosylcob(III)alamin + GMP + H(+) [RHEA:16049]
  alpha-ribazole 5'-phosphate + adenosylcob(III)inamide-GDP = adenosylcob(III)alamin 5'-phosphate + GMP + H(+) [RHEA:23560]
